# Protein biosynthesis > ribosome biogenesis > large ribosomal subunit (LSU) > LSU proteome > component RPL27

Organism: Chara braunii
Source: MapMan bin assignment (PLAZA 5.0)

Genes assigned to this bin (2):
- CBR_g51417
- CBR_g6374

Identifier: 17.1.2.1.27
Parent bin: Protein biosynthesis > ribosome biogenesis > large ribosomal subunit (LSU) > LSU proteome
